MapMan bin: Lipid metabolism > lipid degradation > phospholipase activities > phospholipase A1 activities > phosphatidylglycerol lipase (PLIP1)
Species: Lolium perenne
Database: MapMan bin assignment (PLAZA 5.0)
Identifier: 5.7.2.1.3
Parent bin: Lipid metabolism > lipid degradation > phospholipase activities > phospholipase A1 activities

Genes assigned to this bin (2):
- V3.Lp_chr3_0G13192
- V3.Lp_chr3_0G9862
